Glyoxylate and dicarboxylate metabolism in Pseudomonas guineae LMG 24016
Subsystem of EMBL GEMs Pseudomonas guineae LMG 24016, a genome-scale metabolic model of Pseudomonas guineae LMG 24016. It holds 4 reactions and 7 genes.
The model file names no subsystems; reactions are grouped by the subsystem or pathway that their identifiers have in BiGG, VMH, KEGG or MetaCyc, so a group may be only a fragment of its pathway.

1. Glycolate oxidase, EC 1.1.3.15
   Glycolate + O2 => Glyoxylate + Hydrogen peroxide  (cytosol)
   Genes: WP_090240750.1 and WP_090240751.1 and WP_090240753.1

2. Glyoxylate oxidase
   Glyoxylate + H2O + NAD+ => 2 H+ + NADH + Oxalate  (cytosol)
   Genes: WP_090238759.1 or WP_090240864.1

3. Serine-glyoxilate aminotransferase, EC 2.6.1.45
   Glyoxylate + L-Serine <=> Glycine + Hydroxypyruvate  (cytosol)
   Genes: WP_090239635.1

4. Glycine oxidase, EC 1.4.3.19, 1.4.3.3
   Glycine + H2O + O2 => Glyoxylate + Hydrogen peroxide + Ammonium  (cytosol)
   Genes: WP_090240074.1

Genes: WP_090238759.1, WP_090240864.1, WP_090240750.1, WP_090240751.1, WP_090240753.1, WP_090240074.1, WP_090239635.1